CTP biosynthesis via salvage pathway in Butyrivibrio hungatei

Class: Pyrimidine metabolism. Proteins placed by automatic annotation (unreviewed entries).

Sub-pathway: CTP from cytidine
Step 1 of 3: uridine/cytidine kinase (EC 2.7.1.48). Genes: udk (bhn_I0515, A0A1D9NZA3), udk (SAMN02910451_01380, A0A1G5D4B6)
  cytidine + ATP = CMP + ADP + H(+) [RHEA:24674]
  uridine + ATP = UMP + ADP + H(+) [RHEA:16825]
